Path2Models BMID000000141354: Histidine metabolism
Organism: Drosophila pseudoobscura pseudoobscura
5 reactions and 11 genes.
The model assigns no subsystems; reactions are grouped by the KEGG pathway of their KEGG reaction, so a group may be only a fragment of its pathway. Arrows are two-way because the pipeline did not curate directions.

1. Nalpha-(beta-alanyl)-L-histidine hydrolase, EC 3.4.13.18, 3.4.13.20, 3.4.13.3
   carnosine zwitterion + H2O ⇌ L-histidine zwitterion + beta-alanine zwitterion  (intracellular)
   Genes: Dpse_GA14468

2. L-histidine carboxy-lyase (histamine-forming), EC 4.1.1.22, 4.1.1.28
   H(+) + L-histidine zwitterion ⇌ CO(2) + histaminium  (intracellular)
   Genes: Dpse_GA10503 or Dpse_GA17460

3. S-adenosyl-L-methionine:L-histidine N-methyltransferase, EC 2.1.1.-
   H(+) + S-adenosyl-L-homocysteine + N(pros)-methyl-L-histidine ⇌ L-histidine zwitterion + S-adenosyl-L-methionine  (intracellular)
   Genes: Dpse_GA12634 or Dpse_GA21859

4. Imidazole acetaldehyde:NAD+ oxidoreductase, EC 1.2.1.3
   2 H(+) + NADH(2-) + imidazole-4-acetate ⇌ imidazole-4-acetaldehyde + H2O + NAD(+)  (intracellular)
   Genes: Dpse_GA15986 or Dpse_GA17661 or Dpse_GA21924 or Dpse_GA22496 or Dpse_GA25309

5. N-Methylhistamine:oxygen oxidoreductase (deaminating) (copper-containing), EC 1.4.3.4
   H2O + N(tele)-methylhistaminium + dioxygen ⇌ NH4(+) + hydrogen peroxide + 1-methylimidazole-4-acetaldehyde  (intracellular)
   Genes: Dpse_GA12404

Genes: Dpse_GA14468, Dpse_GA10503, Dpse_GA17460, Dpse_GA15986, Dpse_GA17661, Dpse_GA21924, Dpse_GA22496, Dpse_GA25309, Dpse_GA12404, Dpse_GA12634, Dpse_GA21859